A KEGG organism pathway
Organism: Vespa velutina (Asian hornet) (Eukaryotes > Animals > Insects > Hymenoptera)
Genes are placed on KEGG's reference pathway by orthology. The organism may not use every step.

## Reaction sequence 1
1) GTP => Formamidopyrimidine nucleoside triphosphate. GTP + H2O <=> Formamidopyrimidine nucleoside triphosphate (R00428, EC 3.5.4.16). Catalysed by GTP cyclohydrolase IA: Pu (124946666).
2) Formamidopyrimidine nucleoside triphosphate => 2,5-Diaminopyrimidine nucleoside triphosphate. Formamidopyrimidine nucleoside triphosphate + H2O <=> 2,5-Diaminopyrimidine nucleoside triphosphate + Formate (R05046, EC 3.5.4.16). Catalysed by GTP cyclohydrolase IA: Pu.
3) 2,5-Diaminopyrimidine nucleoside triphosphate <=> 2,5-Diamino-6-(5'-triphosphoryl-3',4'-trihydroxy-2'-oxopentyl)-amino-4-oxopyrimidine (R05048, EC 3.5.4.16). Catalysed by GTP cyclohydrolase IA: Pu.
4) 2,5-Diamino-6-(5'-triphosphoryl-3',4'-trihydroxy-2'-oxopentyl)-amino-4-oxopyrimidine => 7,8-Dihydroneopterin 3'-triphosphate. 7,8-Dihydroneopterin 3'-triphosphate + H2O <=> 2,5-Diamino-6-(5'-triphosphoryl-3',4'-trihydroxy-2'-oxopentyl)-amino-4-oxopyrimidine (R04639, EC 3.5.4.16). Catalysed by GTP cyclohydrolase IA: Pu.
5) 7,8-Dihydroneopterin 3'-triphosphate => 6-Pyruvoyltetrahydropterin. 7,8-Dihydroneopterin 3'-triphosphate <=> 6-Pyruvoyltetrahydropterin + Triphosphate (R04286, EC 4.2.3.12). Catalysed by 6-pyruvoyltetrahydropterin/6-carboxytetrahydropterin synthase: purple (124957724).
6) 6-Pyruvoyltetrahydropterin => Tetrahydrobiopterin. Tetrahydrobiopterin + 2 NADP+ <=> 6-Pyruvoyltetrahydropterin + 2 NADPH + 2 H+ (R08208, EC 1.1.1.153). Catalysed by sepiapterin reductase: Sptr (124948108).

## Reaction sequence 2
1) GTP => (8S)-3',8-Cyclo-7,8-dihydroguanosine 5'-triphosphate. GTP + S-Adenosyl-L-methionine + Reduced acceptor <=> (8S)-3',8-Cyclo-7,8-dihydroguanosine 5'-triphosphate + 5'-Deoxyadenosine + L-Methionine + Acceptor (R09394, EC 4.1.99.22). Catalysed by GTP 3',8-cyclase / cyclic pyranopterin monophosphate synthase: Mocs1 (124950958).
2) (8S)-3',8-Cyclo-7,8-dihydroguanosine 5'-triphosphate => Precursor Z. (8S)-3',8-Cyclo-7,8-dihydroguanosine 5'-triphosphate + H2O <=> Precursor Z + Diphosphate (R11372, EC 4.6.1.17). Catalysed by GTP 3',8-cyclase / cyclic pyranopterin monophosphate synthase: Mocs1.
3) Precursor Z => Molybdopterin. Precursor Z + 2 Thiocarboxy-[sulfur-carrier protein] <=> Molybdopterin + 2 Sulfur-carrier protein (R09395, EC 2.8.1.12). Catalysed by molybdopterin synthase catalytic subunit: 124950741.
4) Molybdopterin => Adenylated molybdopterin. ATP + Molybdopterin <=> Diphosphate + Adenylated molybdopterin (R09726, EC 2.7.7.75). Catalysed by gephyrin: cin (124947561).
5) Adenylated molybdopterin => Molybdoenzyme molybdenum cofactor. Adenylated molybdopterin + Molybdate <=> Molybdoenzyme molybdenum cofactor + AMP + H2O (R09735, EC 2.10.1.1). Catalysed by gephyrin: cin.

## Reaction sequence 3 (genes listed for only part of it)
1) GTP => Formamidopyrimidine nucleoside triphosphate. Reaction R00428 (Pu), as in step 1 of reaction sequence 1.
2) Formamidopyrimidine nucleoside triphosphate => 2,5-Diaminopyrimidine nucleoside triphosphate. Reaction R05046 (Pu), as in step 2 of reaction sequence 1.
3) 2,5-Diaminopyrimidine nucleoside triphosphate => 2,5-Diamino-6-(5'-triphosphoryl-3',4'-trihydroxy-2'-oxopentyl)-amino-4-oxopyrimidine. Reaction R05048 (Pu), as in step 3 of reaction sequence 1.
4) 2,5-Diamino-6-(5'-triphosphoryl-3',4'-trihydroxy-2'-oxopentyl)-amino-4-oxopyrimidine => 7,8-Dihydroneopterin 3'-triphosphate. Reaction R04639 (Pu), as in step 4 of reaction sequence 1.
5) 7,8-Dihydroneopterin 3'-triphosphate => Dihydroneopterin phosphate. Reaction R04638. No gene is listed for this step.
6) Dihydroneopterin phosphate => 7,8-Dihydroneopterin. Reaction R04621. No gene is listed for this step.
Alternative to steps 5-6: 7,8-Dihydroneopterin 3'-triphosphate => 7,8-Dihydroneopterin. 7,8-Dihydroneopterin 3'-triphosphate + 3 H2O <=> 7,8-Dihydroneopterin + 3 Orthophosphate (R04620, EC 3.1.3.1). Catalysed by alkaline phosphatase: 124948083, Alp4 (124955085), 124957765.
7) 7,8-Dihydroneopterin => 6-(Hydroxymethyl)-7,8-dihydropterin. Reaction R03504. No gene is listed for this step.
8) 6-(Hydroxymethyl)-7,8-dihydropterin => 6-Hydroxymethyl-7,8-dihydropterin diphosphate. Reaction R03503. No gene is listed for this step.
9) From the product of step 7: 6-(Hydroxymethyl)-7,8-dihydropterin => Dihydropteroate. Reaction R03066. No gene is listed for this step.
10) From the product of step 8: 6-Hydroxymethyl-7,8-dihydropterin diphosphate => Dihydropteroate. Reaction R03067. No gene is listed for this step.
11) Dihydropteroate => Dihydrofolate. ATP + Dihydropteroate + L-Glutamate <=> ADP + Orthophosphate + Dihydrofolate (R02237, EC 6.3.2.17). Catalysed by folylpolyglutamate synthase: Fpgs1 (124955982).
12) Dihydrofolate <=> Tetrahydrofolate. Tetrahydrofolate + NAD+ <=> Dihydrofolate + NADH + H+ (R00936, EC 1.5.1.3). Catalysed by dihydrofolate reductase: Dhfr (124946972). Alternatively: Tetrahydrofolate + NADP+ <=> Dihydrofolate + NADPH + H+ (R00939, EC 1.5.1.3). Catalysed by dihydrofolate reductase: Dhfr.

## Further reactions
7,8-Dihydroneopterin 3'-triphosphate => 6-Carboxy-5,6,7,8-tetrahydropterin. 7,8-Dihydroneopterin 3'-triphosphate + H2O <=> 6-Carboxy-5,6,7,8-tetrahydropterin + Acetaldehyde + Triphosphate (R09959, EC 4.1.2.50). Catalysed by 6-pyruvoyltetrahydropterin/6-carboxytetrahydropterin synthase: purple.
Dihydrofolate <=> Folate. Dihydrofolate + NAD+ <=> Folate + NADH + H+ (R02235, EC 1.5.1.3). Catalysed by dihydrofolate reductase: Dhfr.
Folate => Tetrahydrofolate. Tetrahydrofolate + 2 NAD+ <=> Folate + 2 NADH + 2 H+ (R00937, EC 1.5.1.3). Catalysed by dihydrofolate reductase: Dhfr.
Tetrahydrofolate <=> THF-L-glutamate. ATP + Tetrahydrofolate + L-Glutamate <=> ADP + Orthophosphate + THF-L-glutamate (R00942, EC 6.3.2.17). Catalysed by folylpolyglutamate synthase: Fpgs1.
Folate => Tetrahydrofolate. Tetrahydrofolate + 2 NADP+ <=> Folate + 2 NADPH + 2 H+ (R00940, EC 1.5.1.3). Catalysed by dihydrofolate reductase: Dhfr.
Dihydrofolate <=> Folate. Dihydrofolate + NADP+ <=> Folate + NADPH + H+ (R02236, EC 1.5.1.3). Catalysed by dihydrofolate reductase: Dhfr.
6-Pyruvoyltetrahydropterin => Pyrimidodiazepine. Pyrimidodiazepine + Glutathione disulfide + H2O <=> 6-Pyruvoyltetrahydropterin + 2 Glutathione (R03984, EC 1.5.4.1). Catalysed by pyrimidodiazepine synthase: 124947654.
6-Pyruvoyltetrahydropterin => 6-Lactoyl-5,6,7,8-tetrahydropterin. 6-Lactoyl-5,6,7,8-tetrahydropterin + NADP+ <=> 6-Pyruvoyltetrahydropterin + NADPH + H+ (R04285, EC 1.1.1.184, 1.1.1.21). Catalysed by aldehyde reductase: 124955339, 124955554; carbonyl reductase 1: 124946594.
6-Lactoyl-5,6,7,8-tetrahydropterin => Tetrahydrobiopterin. Tetrahydrobiopterin + NADP+ <=> 6-Lactoyl-5,6,7,8-tetrahydropterin + NADPH + H+ (R01813, EC 1.1.1.153). Catalysed by sepiapterin reductase: Sptr.
Tetrahydrobiopterin => 4a-Hydroxytetrahydrobiopterin. L-Phenylalanine + Tetrahydrobiopterin + Oxygen <=> L-Tyrosine + 4a-Hydroxytetrahydrobiopterin (R07211, EC 1.14.16.1). Catalysed by phenylalanine-4-hydroxylase: Hn (124957347).
4a-Hydroxytetrahydrobiopterin => Dihydrobiopterin. 4a-Hydroxytetrahydrobiopterin <=> Dihydrobiopterin + H2O (R04734, EC 4.2.1.96). Catalysed by 4a-hydroxytetrahydrobiopterin dehydratase: Pcd (124950332).
Dihydrobiopterin <=> Tetrahydrobiopterin. Dihydrobiopterin + NADH + H+ <=> Tetrahydrobiopterin + NAD+ (R01793, EC 1.5.1.34). Catalysed by dihydropteridine reductase: Dhpr (124952565).
Tetrahydrobiopterin => 4a-Hydroxytetrahydrobiopterin. L-Tryptophan + Tetrahydrobiopterin + Oxygen <=> 5-Hydroxy-L-tryptophan + 4a-Hydroxytetrahydrobiopterin (R07213, EC 1.14.16.4). Catalysed by tryptophan 5-monooxygenase: Trhn (124954465).
Dihydrobiopterin <=> Tetrahydrobiopterin. Dihydrobiopterin + NADPH + H+ <=> Tetrahydrobiopterin + NADP+ (R01794, EC 1.5.1.34). Catalysed by dihydropteridine reductase: Dhpr.
7,8-Dihydrobiopterin => Tetrahydrobiopterin. Tetrahydrobiopterin + NADP+ <=> 7,8-Dihydrobiopterin + NADPH + H+ (R11765, EC 1.5.1.3). Catalysed by dihydrofolate reductase: Dhfr.
Sepiapterin => 7,8-Dihydrobiopterin. 7,8-Dihydrobiopterin + NADP+ <=> Sepiapterin + NADPH + H+ (R02975, EC 1.1.1.153, 1.1.1.184). Catalysed by sepiapterin reductase: Sptr; carbonyl reductase 1: 124946594.
6-Pyruvoyltetrahydropterin => 6-(1'-Hydroxy-2'-oxopropyl)-tetrahydropterin. 6-(1'-Hydroxy-2'-oxopropyl)-tetrahydropterin + NADP+ <=> 6-Pyruvoyltetrahydropterin + NADPH + H+ (R11763, EC 1.1.1.153). Catalysed by sepiapterin reductase: Sptr.
6-(1'-Hydroxy-2'-oxopropyl)-tetrahydropterin => Tetrahydrobiopterin. Tetrahydrobiopterin + NADP+ <=> 6-(1'-Hydroxy-2'-oxopropyl)-tetrahydropterin + NADPH + H+ (R11764, EC 1.1.1.21). Catalysed by aldehyde reductase: 124955339, 124955554.
Molybdoenzyme molybdenum cofactor => Thio-molybdenum cofactor. Molybdoenzyme molybdenum cofactor + L-Cysteine + Reduced acceptor + H+ <=> Thio-molybdenum cofactor + L-Alanine + H2O + Acceptor (R11583, EC 2.8.1.9). Catalysed by molybdenum cofactor sulfurtransferase: mal (124947082).
THF-polyglutamate <=> THF-polyglutamate. ATP + THF-polyglutamate(n) + L-Glutamate <=> ADP + Orthophosphate + THF-polyglutamate(n+1) (R04241, EC 6.3.2.17). Catalysed by folylpolyglutamate synthase: Fpgs1.

The pathway described above: Folate biosynthesis - Vespa velutina (Asian hornet)
KEGG pathway vve00790
Class: Metabolism > Metabolism of cofactors and vitamins

## Modules complete in this genome
Tetrahydrobiopterin biosynthesis, GTP => BH4 (M00842)
Molybdenum cofactor biosynthesis, GTP => molybdenum cofactor (M00880)
